Pathway: Protein processing in endoplasmic reticulum - Methanocaldococcus lauensis SG1
KEGG pathway mesa04141
Organism: Methanocaldococcus lauensis SG1 (Prokaryotes > Archaea > Methanobacteriota > Methanocaldococcus)
Genes are placed on KEGG's reference pathway by orthology. The organism may not use every step.
Class: Genetic Information Processing > Folding, sorting and degradation

## Genes
secE (MLASG1_0340): Protein translocase subunit SecE [K07342]
MLASG1_0081: Cell division protein FtsH [K13525]
MLASG1_0221: Small heat shock protein HSP16.5 [K13993]
eif2a (MLASG1_1033): Translation initiation factor 2 subunit alpha [K03237]
